Heme biosynthesis in Shigella dysenteriae Sd197

Genome GCF_000012005.1 (Gammaproteobacteria); 12 of 14 orthologous groups present.

- GlnS, Glutamyl-tRNA synthetase (COG0008; EC 6.1.1.17): SDY_RS00780 (WP_005020804.1, 298 aa), SDY_RS02965 (WP_001287129.1, 554 aa), SDY_RS12780 (WP_000695636.1, 471 aa)
- HemA, Glutamyl-tRNA reductase (COG0373; EC 1.2.1.70): SDY_RS06190 (WP_005023559.1, 418 aa)
- HemL, Glutamate-1-semialdehyde aminotransferase (COG0001; EC 5.4.3.8): SDY_RS00830 (WP_000045322.1, 426 aa)
- HemB, Delta-aminolevulinic acid dehydratase (porphobilinogen synthase) (COG0113; EC 4.2.1.24): SDY_RS02445 (WP_001295337.1, 324 aa)
- HemC, Porphobilinogen deaminase (COG0181; EC 2.5.1.61): SDY_RS19405 (WP_038814389.1, 313 aa)
- HemD, Uroporphyrinogen-III synthase (COG1587; EC 4.2.1.75): SDY_RS19410 (WP_000026074.1, 246 aa)
- HemE, Uroporphyrinogen-III decarboxylase (COG0407; EC 4.1.1.37): SDY_RS18365 (WP_000137655.1, 354 aa)
- HemF, Coproporphyrinogen III oxidase, oxygen-dependent (COG0408; EC 1.3.3.3): SDY_RS12955 (WP_000801385.1, 299 aa)
- HemN, Coproporphyrinogen III oxidase, SAM-dependent (COG0635; EC 1.3.98.3): SDY_RS15335 (WP_000239935.1, 378 aa), SDY_RS19085 (WP_000116102.1, 457 aa)
- FldA, Protoporphyrinogen IX dehydrogenase (menaquionone) (COG0716; EC 1.3.5.3): SDY_RS03010 (WP_001018618.1, 176 aa), SDY_RS14785 (WP_000807753.1, 149 aa), SDY_RS15685 (WP_001055874.1, 173 aa), SDY_RS19750 (WP_000763741.1, 147 aa)
- HemH, Protoheme ferro-lyase (ferrochelatase) (COG0276; EC 4.99.1.1): SDY_RS02190 (WP_001250132.1, 320 aa)
- CysG2, Siroheme synthase (precorrin-2 oxidase/ferrochelatase domain) (COG1648; EC 1.3.1.76): SDY_RS17390 (WP_000349853.1, 457 aa)
Not found in this genome: HemY (COG1232), HemJ (COG1981)
